MapMan bin: Protein homeostasis > ubiquitin-proteasome system > ubiquitin-fold protein conjugation > Cullin-based ubiquitylation complexes > CUL3-BTB E3 ubiquitin ligase complexes > BTB/POZ substrate adaptor activities > substate adaptor (BPH1)
Species: Solanum tuberosum
Database: MapMan bin assignment (PLAZA 5.0)
Identifier: 19.2.2.8.2.2.5
Parent bin: Protein homeostasis > ubiquitin-proteasome system > ubiquitin-fold protein conjugation > Cullin-based ubiquitylation complexes > CUL3-BTB E3 ubiquitin ligase complexes > BTB/POZ substrate adaptor activities

Genes assigned to this bin (1):
- LOC102585563 (BTB/POZ domain-containing protein At3g19850-like)
